Organism: Ornatilinea apprima. Proteins placed by automatic annotation (unreviewed entries).

Sub-pathway: dUMP from dCTP (dUTP route)
Step 1 of 2: dCTP deaminase (EC 3.5.4.13). Genes: dcd (ADN00_19180, A0A0N8GKN0)
  dCTP + H2O + H(+) = dUTP + NH4(+) [RHEA:22680]

Pathway: dUMP biosynthesis (pyrimidine metabolism) in Ornatilinea apprima.
